MapMan bin: Protein biosynthesis > translation initiation > mRNA loading > mRNA unwinding factor (eIF4B)
Species: Panicum hallii
Database: MapMan bin assignment (PLAZA 5.0)
Identifier: 17.4.2.2
Parent bin: Protein biosynthesis > translation initiation > mRNA loading

Genes assigned to this bin (3):
- Pahal.7G191200
- Pahal.7G191100
- Pahal.1G291400
